Pyridoxine 5'-phosphate biosynthesis in Mariniflexile fucanivorans

Class: Cofactor biosynthesis. Proteins placed by automatic annotation (unreviewed entries).

Sub-pathway: pyridoxine 5'-phosphate from D-erythrose 4-phosphate
Step 3 of 5: phosphoserine transaminase (EC 2.6.1.52). Genes: serC (EV196_102590, A0A4R1RP45)
  4-(phosphooxy)-L-threonine + 2-oxoglutarate = (R)-3-hydroxy-2-oxo-4-phosphooxybutanoate + L-glutamate [RHEA:16573]
  O-phospho-L-serine + 2-oxoglutarate = 3-phosphooxypyruvate + L-glutamate [RHEA:14329]
Step 5 of 5: pyridoxine 5'-phosphate synthase (EC 2.6.99.2). Genes: pdxJ (EV196_105300, A0A4R1RHS3)
  3-amino-2-oxopropyl phosphate + 1-deoxy-D-xylulose 5-phosphate = pyridoxine 5'-phosphate + phosphate + 2 H2O + H(+) [RHEA:15265]
